Organism: Rattus norvegicus (translated from human by orthology)
Evidence: text mining, prediction, high-throughput screens or automatic expansion of pathway diagrams; not curated as such by hand

Text-mined or predicted regulation:
1. Transcription factors without a cited paper, each regulates transcription of [this gene product]: A0A8I5ZMQ8, Egr1, Fos, Foxa1, Mitf, Prdm14, Tfap2c [PAZAR, DoRothEA confidence D]; A6HL66, Cebpz, Esr2, Lef1, Nfatc1, Smad3, Sox10, Tcf7l2, Zc3h8 [ReMap, DoRothEA confidence D]; A6IHU9 [ARACNe-GTEx, PAZAR, DoRothEA confidence D]; Esr1 [HOCOMOCO, PAZAR, DoRothEA confidence C]; Gata2 [JASPAR, PAZAR, DoRothEA confidence C]; Gata3 [HOCOMOCO, JASPAR, PAZAR, DoRothEA confidence C]; Pax5 [ENCODE-proximal]; Pax6 [HOCOMOCO, ReMap, DoRothEA confidence C]

Target: Frmd5
Identifier: F1LT14